Organism: Pisolithus tinctorius Marx 270. Proteins placed by automatic annotation (unreviewed entries).

Sub-pathway: GMP from XMP (L-Gln route)
Step 1 of 1: GMP synthase (glutamine-hydrolyzing) (EC 6.3.5.2). Genes: M404DRAFT_1005606 (A0A0C3NAG4)
  XMP + L-glutamine + ATP + H2O = GMP + L-glutamate + AMP + diphosphate + 2 H(+) [RHEA:11680]

Pathway: GMP biosynthesis (purine metabolism) in Pisolithus tinctorius Marx 270.
